MapMan bin: Protein homeostasis > ubiquitin-proteasome system > ubiquitin-fold protein conjugation > MUB conjugation > conjugation E2 protein
Species: Utricularia gibba
Database: MapMan bin assignment (PLAZA 5.0)
Identifier: 19.2.2.5.2
Parent bin: Protein homeostasis > ubiquitin-proteasome system > ubiquitin-fold protein conjugation > MUB conjugation

Genes assigned to this bin (7):
unitig_747.g21442, unitig_61.g26428, unitig_0.g2759, unitig_0.g1340, unitig_0.g212, unitig_748.g7118, unitig_0.g2147
